MapMan bin: DNA damage response > nonhomologous end-joining (NHEJ) repair > Ku70-Ku80 helicase complex > component KU80
Species: Erigeron canadensis
Database: MapMan bin assignment (PLAZA 5.0)
Identifier: 14.4.1.2
Parent bin: DNA damage response > nonhomologous end-joining (NHEJ) repair > Ku70-Ku80 helicase complex

Genes assigned to this bin (1):
- ECA234G1700
